Pathway: Carbon fixation pathways in prokaryotes - Pectobacterium colocasium
KEGG pathway pcoa00720
Organism: Pectobacterium colocasium (Prokaryotes > Bacteria > Enterobacteria > Pectobacterium)
The steps and any description are KEGG's general ones. This genome's genes are matched to them by orthology.
Only part of this genome's gene assignments is listed here.
Class: Metabolism > Energy metabolism

Carbon fixation is an important pathway for autotrophs living in various environments. Plants and cyanobacteria fix CO2 as organic compounds using solar energy mainly by the reductive pentose phosphate cycle (also called Calvin cycle, Calvin-Benson cycle, or Calvin-Benson-Bassham cycle). There are, at least, five additional carbon fixation pathways known to exist in autotrophic bacteria and archaea, which differ in reducing compounds, energy source, and oxygen sensitivity of enzymes. (i) The reductive citric acid cycle (Arnon-Buchanan cycle) is found in microaerophiles and anaerobes, such as green sulfur bacteria. In one complete turn of this cycle, four molecules of CO2 are fixed by the enzymes that are sensitive to oxygen, resulting in the production of one molecule of oxaloacetate, which is itself an intermediate of the cycle. (ii) The reductive acetyl-CoA pathway (Wood-Ljungdahl pathway) is found in strictly anaerobic bacteria and archaea (Proteobacteria, Planctomycetes, Spirochaetes, and Euryarchaeota), some of which are methane-forming. A bifunctional enzyme, carbon monoxide dehydrogenase/acetyl-CoA synthase, catalyzes the reactions from CO2 to CO and from CO2 to a methyl group, and then to generate acetyl-CoA. (iii) The 3-hydroxypropionate bicycle is found in some green non-sulphur bacteria of the family Chloroflexaceae. In one complete turn of this bicycle, three molecules of bicarbonate are converted into one molecule of pyruvate. In addition, this bicycle provides the secondary benefit of useful intermediates for biosynthesis: acetyl-CoA, glyoxylate, and succinyl-CoA. (iv) The hydroxypropionate-hydroxybutyrate cycle is found in aerobic Crenarchaeota, Acidianus, Metallosphaera, and Sulfolobales. Some of the intermediates and the carboxylation reactions are the same as in the 3-hydroxypropionate bicycle. One complete turn of this cycle generates two molecules of acetyl-CoA, one of which is reutilized in the the cycle and the other is removed for cell material biosynthesis. (v) The dicarboxylate-hydroxybutyrate cycle was named after its intermediates: succinate (a kind of dicarboxylate) and hydroxybutyrate. This cycle has been found only in Ignicoccus hospitals, a strictly anaerobic hyperthermophilic archaea. Recent genome study suggests that this cycle may exist in Desulfurococcales (to which Ignicoccus belongs) and Thermoproteales (a taxon close to the origin of archaea). The first half of the cycle, from acetyl-CoA to succinate-CoA, corresponds to the reductive citric acid cycle and the latter half of the cycle, from succinate-CoA to two molecules of acetyl-CoA, corresponds to the hydroxypropionate-hydroxybutyrate cycle.

## Reactions
Acetyl-CoA => Malonyl-CoA. ATP + Acetyl-CoA + HCO3- <=> ADP + Orthophosphate + Malonyl-CoA (R00742, EC 6.4.1.2). Catalysed by acetyl-CoA carboxylase carboxyl transferase subunit beta: accD (PJ912_04140); acetyl-CoA carboxylase biotin carboxyl carrier protein: accB (PJ912_14505).
Succinate <=> Fumarate. Quinone + Succinate <=> Hydroquinone + Fumarate (R02164, EC 1.3.5.1). Catalysed by succinate dehydrogenase iron-sulfur subunit: PJ912_20980; succinate dehydrogenase membrane anchor subunit: sdhD (PJ912_20970); succinate dehydrogenase iron-sulfur subunit: PJ912_09755; succinate dehydrogenase subunit C: frdC (PJ912_09760); succinate dehydrogenase subunit D: frdD (PJ912_09765).
Isocitrate => cis-Aconitate. Isocitrate <=> cis-Aconitate + H2O (R01900, EC 4.2.1.3). Catalysed by aconitate hydratase A / 2-methylisocitrate dehydratase: PJ912_01840.
cis-Aconitate => Citrate. Citrate <=> cis-Aconitate + H2O (R01325, EC 4.2.1.3). Catalysed by aconitate hydratase A / 2-methylisocitrate dehydratase: PJ912_01840.
